A KEGG organism pathway
Organism: Sulfitobacter rhodophyticola (Prokaryotes > Bacteria > Alphaproteobacteria > Sulfitobacter)
Projected from a reference pathway through KEGG orthologs, so not all of it need apply to this organism.
Only part of this genome's gene assignments is listed here.

Reaction sequence 1 (genes listed for only part of it)
(1) Tetrahydrofolate <=> 5,10-Methylenetetrahydrofolate. 5,10-Methylenetetrahydrofolate + Glycine + H2O <=> Tetrahydrofolate + L-Serine (R00945, EC 2.1.2.1). Catalysed by glycine hydroxymethyltransferase: glyA (AB4X18_20835).
(2) 5,10-Methylenetetrahydrofolate <=> 5,10-Methenyltetrahydrofolate. 5,10-Methylenetetrahydrofolate + NADP+ <=> 5,10-Methenyltetrahydrofolate + NADPH (R01220, EC 1.5.1.5). Catalysed by methylenetetrahydrofolate dehydrogenase (NADP+) / methenyltetrahydrofolate cyclohydrolase: folD (AB4X18_09845).
(3) 5,10-Methenyltetrahydrofolate <=> 10-Formyltetrahydrofolate. 5,10-Methenyltetrahydrofolate + H2O <=> 10-Formyltetrahydrofolate + H+ (R01655, EC 3.5.4.9). Catalysed by methylenetetrahydrofolate dehydrogenase (NADP+) / methenyltetrahydrofolate cyclohydrolase: folD.
(4) 10-Formyltetrahydrofolate <=> Tetrahydrofolate. Reaction R00943.

Reaction sequence 2 (genes listed for only part of it)
(1) L-Methionine => S-Adenosyl-L-methionine. Orthophosphate + Diphosphate + S-Adenosyl-L-methionine <=> ATP + L-Methionine + H2O (R00177, EC 2.5.1.6). Catalysed by S-adenosylmethionine synthetase: metK (AB4X18_21350).
(2) S-Adenosyl-L-methionine => S-Adenosyl-L-homocysteine. Reaction R04858.
(3) S-Adenosyl-L-homocysteine => L-Homocysteine. S-Adenosyl-L-homocysteine + H2O <=> Adenosine + L-Homocysteine (R00192, EC 3.13.2.1). Catalysed by adenosylhomocysteinase: ahcY (AB4X18_15115).
(4) L-Serine + L-Homocysteine => L-Cystathionine. Reaction R01290.

Further reactions
- 5,10-Methylenetetrahydrofolate <=> Tetrahydrofolate. 5,10-Methylenetetrahydrofolate + dUMP + NADPH + H+ <=> Tetrahydrofolate + dTMP + NADP+ (R06613, EC 2.1.1.148). Catalysed by thymidylate synthase (FAD): thyX (AB4X18_02315).

Other genes on the map
- lpdA (AB4X18_03455): dihydrolipoyl dehydrogenase [K00382; EC 1.8.1.4]
- lpdA (AB4X18_10425): dihydrolipoyl dehydrogenase [K00382; EC 1.8.1.4]

This pathway is One carbon pool by folate - Sulfitobacter rhodophyticola.
KEGG pathway srhd00670
Class: Metabolism > Metabolism of cofactors and vitamins
